Organism: Coptis chinensis. Proteins placed by automatic annotation (unreviewed entries).

Sub-pathway: lanosterol from farnesyl diphosphate
Step 1 of 3: squalene synthase (EC 2.5.1.21). Genes: IFM89_008236 (A0A835M7D2)
  2 (2E,6E)-farnesyl diphosphate + NADH + H(+) = squalene + 2 diphosphate + NAD(+) [RHEA:32299]
  2 (2E,6E)-farnesyl diphosphate + NADPH + H(+) = squalene + 2 diphosphate + NADP(+) [RHEA:32295]
Step 2 of 3: squalene monooxygenase (EC 1.14.14.17). Genes: IFM89_020184 (A0A835HNR5), IFM89_009428 (A0A835IC22), IFM89_026797 (A0A835IFZ0), IFM89_038794 (A0A835J0B5), IFM89_037606 (A0A835LJW0), IFM89_020259 (A0A835LQU0), IFM89_022535 (A0A835M9L9), IFM89_022537 (A0A835MC17)
  squalene + reduced [NADPH--hemoprotein reductase] + O2 = (S)-2,3-epoxysqualene + oxidized [NADPH--hemoprotein reductase] + H2O + H(+) [RHEA:25282]

Pathway: lanosterol biosynthesis (terpene metabolism) in Coptis chinensis.
